Organism: Zostera marina
Source: MapMan bin assignment (PLAZA 5.0)

Genes assigned to this bin (4):
Zosma06g18510, Zosma06g17910, Zosma04g05670, Zosma03g32320

MapMan bin: Cellular respiration > glycolysis > methylglyoxal degradation > lactoyl-glutathione lyase (GLX1)
Identifier: 2.1.2.1
Parent bin: Cellular respiration > glycolysis > methylglyoxal degradation
